Organism: Musa acuminata
Source: MapMan bin assignment (PLAZA 5.0)

Genes assigned to this bin (2):
- Ma05_g29990
- Ma08_g24680

MapMan bin: Chromatin organisation > DNA methylation > RNA-directed DNA methylation (RdDM) pathway > downstream SUVH-DNAJ methylation reader complex > methylated DNA binding component SUVH1/3
Identifier: 12.5.1.16.1
Parent bin: Chromatin organisation > DNA methylation > RNA-directed DNA methylation (RdDM) pathway > downstream SUVH-DNAJ methylation reader complex
